IMP biosynthesis via de novo pathway in Pseudooceanicola albus

Class: Purine metabolism. Proteins placed by automatic annotation (unreviewed entries).

Sub-pathway: IMP from 5-formamido-1-(5-phospho-D-ribosyl)imidazole-4-carboxamide
Step 1 of 1: IMP cyclohydrolase (EC 3.5.4.10); phosphoribosylaminoimidazolecarboxamide formyltransferase (EC 2.1.2.3). Genes: purH (GR170_18110, A0A6L7G6Q6)
  IMP + H2O = 5-formamido-1-(5-phospho-D-ribosyl)imidazole-4-carboxamide [RHEA:18445]
  (6R)-10-formyltetrahydrofolate + 5-amino-1-(5-phospho-beta-D-ribosyl)imidazole-4-carboxamide = 5-formamido-1-(5-phospho-D-ribosyl)imidazole-4-carboxamide + (6S)-5,6,7,8-tetrahydrofolate [RHEA:22192]

Sub-pathway: N(1)-(5-phospho-D-ribosyl)glycinamide from 5-phospho-alpha-D-ribose 1-diphosphate
Step 1 of 2: amidophosphoribosyltransferase (EC 2.4.2.14). Genes: purF (GR170_04260, A0A6L7G0R7)
  5-phospho-beta-D-ribosylamine + L-glutamate + diphosphate = 5-phospho-alpha-D-ribose 1-diphosphate + L-glutamine + H2O [RHEA:14905]
Step 2 of 2: phosphoribosylamine--glycine ligase (EC 6.3.4.13). Genes: purD (GR170_14185, A0A6L7G8I4)
  5-phospho-beta-D-ribosylamine + glycine + ATP = N(1)-(5-phospho-beta-D-ribosyl)glycinamide + ADP + phosphate + H(+) [RHEA:17453]

Sub-pathway: N(2)-formyl-N(1)-(5-phospho-D-ribosyl)glycinamide from N(1)-(5-phospho-D-ribosyl)glycinamide (10-formyl THF route)
Step 1 of 1: phosphoribosylglycinamide formyltransferase 1 (EC 2.1.2.2). Genes: purN (GR170_06520, A0A6L7G219)
  N(1)-(5-phospho-beta-D-ribosyl)glycinamide + (6R)-10-formyltetrahydrofolate = N(2)-formyl-N(1)-(5-phospho-beta-D-ribosyl)glycinamide + (6S)-5,6,7,8-tetrahydrofolate + H(+) [RHEA:15053]

Sub-pathway: 5-amino-1-(5-phospho-D-ribosyl)imidazole from N(2)-formyl-N(1)-(5-phospho-D-ribosyl)glycinamide
Step 1 of 2: phosphoribosylformylglycinamidine synthase (EC 6.3.5.3). Genes: purS (GR170_06590, A0A6L7FZG0), purL (GR170_22685, A0A6L7GBB5)
  N(2)-formyl-N(1)-(5-phospho-beta-D-ribosyl)glycinamide + L-glutamine + ATP + H2O = 2-formamido-N(1)-(5-O-phospho-beta-D-ribosyl)acetamidine + L-glutamate + ADP + phosphate + H(+) [RHEA:17129]
Step 1 of 2: phosphoribosylformylglycinamidine synthase (EC 6.3.5.3); glutaminase (EC 3.5.1.2). Genes: purQ (GR170_06595, A0A6L7G093)
  N(2)-formyl-N(1)-(5-phospho-beta-D-ribosyl)glycinamide + L-glutamine + ATP + H2O = 2-formamido-N(1)-(5-O-phospho-beta-D-ribosyl)acetamidine + L-glutamate + ADP + phosphate + H(+) [RHEA:17129]
  L-glutamine + H2O = L-glutamate + NH4(+) [RHEA:15889]
Step 2 of 2: phosphoribosylformylglycinamidine cyclo-ligase (EC 6.3.3.1). Genes: purM (GR170_06515, A0A6L7G0K9)
  2-formamido-N(1)-(5-O-phospho-beta-D-ribosyl)acetamidine + ATP = 5-amino-1-(5-phospho-beta-D-ribosyl)imidazole + ADP + phosphate + H(+) [RHEA:23032]

Sub-pathway: 5-amino-1-(5-phospho-D-ribosyl)imidazole-4-carboxylate from 5-amino-1-(5-phospho-D-ribosyl)imidazole (N5-CAIR route)
Step 1 of 2: 5-(carboxyamino)imidazole ribonucleotide synthase (EC 6.3.4.18). Genes: purK (GR170_20135, A0A6L7G7U9)
  5-amino-1-(5-phospho-beta-D-ribosyl)imidazole + hydrogencarbonate + ATP = 5-carboxyamino-1-(5-phospho-D-ribosyl)imidazole + ADP + phosphate + 2 H(+) [RHEA:19317]
Step 2 of 2: 5-(carboxyamino)imidazole ribonucleotide mutase (EC 5.4.99.18). Genes: purE (GR170_20140, A0A6L7G934)
  5-carboxyamino-1-(5-phospho-D-ribosyl)imidazole + H(+) = 5-amino-1-(5-phospho-D-ribosyl)imidazole-4-carboxylate [RHEA:13193]

Sub-pathway: 5-amino-1-(5-phospho-D-ribosyl)imidazole-4-carboxamide from 5-amino-1-(5-phospho-D-ribosyl)imidazole-4-carboxylate
Step 1 of 2: phosphoribosylaminoimidazolesuccinocarboxamide synthase (EC 6.3.2.6). Genes: purC (GR170_06585, A0A6L7G4B7)
  5-amino-1-(5-phospho-D-ribosyl)imidazole-4-carboxylate + L-aspartate + ATP = (2S)-2-[5-amino-1-(5-phospho-beta-D-ribosyl)imidazole-4-carboxamido]succinate + ADP + phosphate + 2 H(+) [RHEA:22628]
Step 2 of 2: adenylosuccinate lyase (EC 4.3.2.2). Genes: GR170_23600 (A0A6L7GDI1)
  N(6)-(1,2-dicarboxyethyl)-AMP = fumarate + AMP [RHEA:16853]
  (2S)-2-[5-amino-1-(5-phospho-beta-D-ribosyl)imidazole-4-carboxamido]succinate = 5-amino-1-(5-phospho-beta-D-ribosyl)imidazole-4-carboxamide + fumarate [RHEA:23920]

Sub-pathway: formate from 10-formyl-5,6,7,8-tetrahydrofolate
Step 1 of 1: formyltetrahydrofolate deformylase (EC 3.5.1.10). Genes: purU (GR170_19545, A0A6L7G7M7)
  (6R)-10-formyltetrahydrofolate + H2O = (6S)-5,6,7,8-tetrahydrofolate + formate + H(+) [RHEA:19833]
